Secondary metabolism > phenolics > flavonoid biosynthesis > anthocyanidins
Digitaria exilis, MapMan bin assignment (PLAZA 5.0)

Identifier: 9.2.2.10
Parent bin: Secondary metabolism > phenolics > flavonoid biosynthesis
Child terms with annotated genes: Secondary metabolism > phenolics > flavonoid biosynthesis > anthocyanidins > dihydroflavonol 4-reductase (2); Secondary metabolism > phenolics > flavonoid biosynthesis > anthocyanidins > anthocyanidin synthase (2)

Secondary metabolism > phenolics > flavonoid biosynthesis > anthocyanidins > dihydroflavonol 4-reductase (2):
Dexi5A01G0021250, Dexi5B01G0021330

Secondary metabolism > phenolics > flavonoid biosynthesis > anthocyanidins > anthocyanidin synthase (2):
Dexi1A01G0000250, Dexi1B01G0000140
